Threonine biosynthesis in Hydrogenophaga PBC

Genome GCF_000263795.2 (Betaproteobacteria); 2 of 3 orthologous groups present.

- SrkA, Homoserine kinase (COG2334; EC 2.7.1.39): Q5W_RS05160 (WP_009517202.1, 334 aa), Q5W_RS17380 (WP_009517050.1, 344 aa)
- ThrC, Threonine synthase (COG0498; EC 4.2.3.1): Q5W_RS08675 (WP_009520651.1, 480 aa)
Not found in this genome: ThrB (COG0083)
